One subsystem of Path2Models BMID000000141434, a genome-scale metabolic model of Sordaria macrospora (strain ATCC MYA-333 / DSM 997 / K(L3346) / K-hell): 42 reactions and 31 genes.
The model assigns no subsystems; reactions are grouped by the KEGG pathway of their KEGG reaction, so a group may be only a fragment of its pathway. Arrows are two-way because the pipeline did not curate directions.

1. L-serine hydro-lyase (adding homocysteine; L-cystathionine-forming), EC 4.2.1.22
   H2O + L-cystathionine dizwitterion ⇌ homocysteine zwitterion + L-serine  (intracellular)
   Genes: SMAC_09602
   KEGG R01290

2. L-cystathionine L-homocysteine-lyase (deaminating; pyruvate-forming), EC 4.4.1.8
   H2O + L-cystathionine dizwitterion ⇌ homocysteine zwitterion + NH4(+) + pyruvate  (intracellular)
   Genes: SMAC_01824
   KEGG R01286

3. 5-Methyltetrahydropteroyltri-L-glutamate:L-homocysteine S-methyltransferase, EC 2.1.1.14
   homocysteine zwitterion + 5-methyltetrahydropteroyltri-L-glutamate(4-) ⇌ tetrahydropteroyltri-L-glutamate(4-) + L-methionine zwitterion  (intracellular)
   Genes: SMAC_05345 or SMAC_06023 or SMAC_01479
   KEGG R04405

4. R07396, EC 2.6.1.2, 2.6.1.42, 2.6.1.5, 2.6.1.57, 2.6.1.6, 2.6.1.73
   4-methylthio-2-oxobutanoate + L-glutamate ⇌ 2-oxoglutarate + L-methionine zwitterion  (intracellular)
   Genes: SMAC_04612
   KEGG R07396

5. L-cysteate:2-oxoglutarate aminotransferase, EC 2.6.1.1
   2-oxoglutarate + L-cysteate(1-) ⇌ 3-sulfonatopyruvate(2-) + L-glutamate  (intracellular)
   Genes: SMAC_01203 or SMAC_08142
   KEGG R02433

6. 3-sulfino-L-alanine:2-oxoglutarate aminotransferase, EC 2.6.1.-, 2.6.1.1
   2-oxoglutarate + 3-sulfino-L-alanine ⇌ 3-sulfinyl-pyruvate + L-glutamate  (intracellular)
   Genes: SMAC_01203 or SMAC_08142
   KEGG R02619

7. L-Cysteine:2-oxoglutarate aminotransferase, EC 2.6.1.1, 2.6.1.3
   2-oxoglutarate + L-cysteine zwitterion ⇌ 3-mercaptopyruvate + L-glutamate  (intracellular)
   Genes: SMAC_01203 or SMAC_08142
   KEGG R00895

8. 3-Mercaptopyruvate:cyanide sulfurtransferase, EC 2.8.1.2
   pyruvate + trioxidosulfanidosulfate(1-) ⇌ 3-mercaptopyruvate + HSO(3)(-)  (intracellular)
   Genes: SMAC_07393
   KEGG R03105

9. L-cysteine:2-oxoglutarate aminotransferase, EC 2.6.1.1
   2-oxoglutarate + L-cysteine zwitterion ⇌ 3-mercaptopyruvate + glutamate(1-)  (intracellular)
   Genes: SMAC_01203 or SMAC_08142
   KEGG R00896

10. 3-Mercaptolactate:NAD+ oxidoreductase, EC 1.1.1.27
   H(+) + NADH(2-) + 3-mercaptopyruvate ⇌ NAD(+) + 3-Mercaptolactate  (intracellular)
   Genes: SMAC_01412
   KEGG R03104

11. L-Homoserine:NAD+ oxidoreductase, EC 1.1.1.3
   H(+) + NADH(2-) + L-aspartate 4-semialdehyde ⇌ L-homoserine zwitterion + NAD(+)  (intracellular)
   Genes: SMAC_06351
   KEGG R01773

12. L-homoserine:NADP+ oxidoreductase, EC 1.1.1.3
   H(+) + L-aspartate 4-semialdehyde + NADPH ⇌ L-homoserine zwitterion + NADP(+)  (intracellular)
   Genes: SMAC_06351
   KEGG R01775

13. Acetyl-CoA:L-homoserine O-acetyltransferase, EC 2.3.1.31
   CoA + O-acetyl-L-homoserine zwitterion ⇌ acetyl-CoA(4-) + L-homoserine zwitterion  (intracellular)
   Genes: SMAC_01230 or SMAC_07068
   KEGG R01776

14. L-Aspartate-4-semialdehyde:NADP+ oxidoreductase (phosphorylating), EC 1.2.1.11
   H(+) + 4-phosphonato-L-aspartic acid(2-) + NADPH ⇌ L-aspartate 4-semialdehyde + NADP(+) + phosphate  (intracellular)
   Genes: SMAC_01246
   KEGG R02291

15. O-acetyl-L-homoserine acetate-lyase (L-homocysteine forming), EC 2.5.1.49
   H(+) + thioredoxin + trioxidosulfanidosulfate(1-) + O-acetyl-L-homoserine zwitterion ⇌ homocysteine zwitterion + thioredoxin disulfide + acetate + HSO(3)(-)  (intracellular)
   Genes: SMAC_08318 or SMAC_02379
   KEGG R02026

16. O3-acetyl-L-serine:hydrogen-sulfide 2-amino-2-carboxyethyltransferase, EC 2.5.1.47, 2.5.1.49, 2.5.1.65, 4.2.99.8
   acetate + L-cysteine zwitterion ⇌ O-acetyl-L-serine zwitterion + hydrogen sulfide  (intracellular)
   Genes: SMAC_02214 or SMAC_05796
   KEGG R00897

17. O4-succinyl-L-homoserine:hydrogen sulfide S-(3-amino-3-carboxypropyl)transferase, EC 2.5.1.-, 2.5.1.48, 4.2.99.9
   O-succinyl-L-homoserinate(1-) + hydrogen sulfide ⇌ homocysteine zwitterion + succinate(2-)  (intracellular)
   Genes: SMAC_08318
   KEGG R01288

18. S-Adenosyl-L-homocysteine hydrolase, EC 3.3.1.1
   S-adenosyl-L-homocysteine + H2O ⇌ homocysteine zwitterion + adenosine  (intracellular)
   Genes: SMAC_03032
   KEGG R00192

19. S-Adenosyl-L-methionine:L-homocysteine S-methyltransferase, EC 2.1.1.-, 2.1.1.10
   H(+) + S-adenosyl-L-homocysteine + L-methionine zwitterion ⇌ homocysteine zwitterion + S-adenosyl-L-methionine  (intracellular)
   Genes: SMAC_01479 or SMAC_05345 or SMAC_06023
   KEGG R00650

20. S-adenosyl-L-methionine carboxy-lyase [(5-deoxy-5-adenosyl)(3-aminopropyl)methylsulfonium-forming], EC 4.1.1.50
   H(+) + S-adenosyl-L-methionine ⇌ CO(2) + S-adenosylmethioninaminium  (intracellular)
   Genes: SMAC_03157
   KEGG R00178

21. S-adenosylmethioninamine:putrescine 3-aminopropyltransferase, EC 2.5.1.16
   H(+) + spermidine(3+) + 5'-S-methyl-5'-thioadenosine ⇌ putrescine + S-adenosylmethioninaminium  (intracellular)
   Genes: SMAC_06606
   KEGG R01920

22. S-adenosylmethioninamine:spermidine 3-aminopropyltransferase, EC 2.5.1.16, 2.5.1.22
   H(+) + 5'-S-methyl-5'-thioadenosine + spermine(4+) ⇌ spermidine(3+) + S-adenosylmethioninaminium  (intracellular)
   Genes: SMAC_06606
   KEGG R02869

23. ATP:L-methionine S-adenosyltransferase, EC 2.5.1.6
   H2O + ATP + L-methionine zwitterion ⇌ diphosphate(3-) + S-adenosyl-L-methionine + phosphate  (intracellular)
   Genes: SMAC_04316
   KEGG R00177

24. S-Adenosyl-L-methionine:DNA (cytosine-5-)-methyltransferase, EC 2.1.1.37
   H(+) + a DNA 5-methylcytosine + S-adenosyl-L-homocysteine ⇌ DNA-Cytosines + S-adenosyl-L-methionine  (intracellular)
   Genes: SMAC_03688
   KEGG R04858

25. O-acetyl-L-homoserine:hydrogen sulfide S-(3-amino-3-carboxypropyl)transferase, EC 2.5.1.49, 4.2.99.10, 4.2.99.8
   O-acetyl-L-homoserine zwitterion + hydrogen sulfide ⇌ homocysteine zwitterion + acetate  (intracellular)
   Genes: SMAC_02379 or SMAC_08318
   KEGG R01287

26. O-Acetyl-L-homoserine succinate-lyase (adding cysteine), EC 2.5.1.48, 2.5.1.49, 4.2.99.9
   H(+) + acetate + L-cystathionine dizwitterion ⇌ L-cysteine zwitterion + O-acetyl-L-homoserine zwitterion  (intracellular)
   Genes: SMAC_08318
   KEGG R03217

27. L-cystathionine cysteine-lyase (deaminating; 2-oxobutanoate-forming), EC 4.4.1.1
   H2O + L-cystathionine dizwitterion ⇌ NH4(+) + 2-oxobutanoate + L-cysteine zwitterion  (intracellular)
   Genes: SMAC_04891
   KEGG R01001

28. O-Succinyl-L-homoserine succinate-lyase (deaminating; 2-oxobutanoate-forming), EC 2.5.1.48, 4.2.99.9
   H(+) + H2O + O-succinyl-L-homoserinate(1-) ⇌ 2 H(+) + NH4(+) + 2-oxobutanoate + succinate(2-)  (intracellular)
   Genes: SMAC_08318
   KEGG R00999

29. L-Cystine L-Cysteine-lyase (deaminating), EC 4.4.1.1, 4.4.1.8
   H2O + L-cystine zwitterion ⇌ NH4(+) + pyruvate + 3-disulfanyl-L-alanine zwitterion  (intracellular)
   Genes: SMAC_01824 or SMAC_04891
   KEGG R02408

30. L-Cysteine hydrogen-sulfide-lyase (deaminating; pyruvate-forming), EC 4.1.99.1, 4.4.1.1, 4.4.1.8
   H2O + L-cysteine zwitterion ⇌ H(+) + NH4(+) + pyruvate + hydrogen sulfide  (intracellular)
   Genes: SMAC_01824 or SMAC_04891
   KEGG R00782

31. L-Methionine:oxygen oxidoreductase (deaminating), EC 1.4.3.2
   H2O + dioxygen + L-methionine zwitterion ⇌ NH4(+) + hydrogen peroxide + 4-methylthio-2-oxobutanoate  (intracellular)
   Genes: SMAC_04612
   KEGG R00648

32. 1,2-dihydroxy-5-(methylthio)pent-1-en-3-one:oxygen oxidoreductase (formate-forming), EC 1.13.11.54
   H(+) + 4-methylthio-2-oxobutanoate + formate ⇌ dioxygen + 1,2-dihydroxy-3-keto-5-methylthiopentene  (intracellular)
   Genes: SMAC_02277
   KEGG R07364

33. 1,2-dihydroxy-5-(methylthio)pent-1-en-3-one:oxygen oxidoreductase (formate- and CO-forming), EC 1.13.11.53
   H(+) + dioxygen + 1,2-dihydroxy-3-keto-5-methylthiopentene ⇌ H(+) + 3-(methylthio)propionate + carbon monoxide(1+) + formate  (intracellular)
   Genes: SMAC_02277
   KEGG R07363

34. 2-hydroxy-5-(methylthio)-3-oxopent-1-enyl phosphate phosphohydrolase, EC 3.1.3.77, 3.1.3.87
   H2O + 5-(methylsulfanyl)-2,3-dioxopentyl phosphate(2-) ⇌ H(+) + 1,2-dihydroxy-3-keto-5-methylthiopentene + phosphate  (intracellular)
   Genes: SMAC_07089
   KEGG R07394, R07395

35. L-Cysteine:oxygen oxidoreductase, EC 1.13.11.20
   H(+) + 3-sulfino-L-alanine ⇌ dioxygen + L-cysteine zwitterion  (intracellular)
   Genes: SMAC_04752
   KEGG R00893

36. O-Succinyl-L-homoserine succinate-lyase (adding cysteine), EC 2.5.1.48, 4.2.99.9
   H(+) + succinate(2-) + L-cystathionine dizwitterion ⇌ L-cysteine zwitterion + O-succinyl-L-homoserinate(1-)  (intracellular)
   Genes: SMAC_08318
   KEGG R03260

37. 5-Methyltetrahydrofolate:L-homocysteine S-methyltransferase, EC 2.1.1.13, 2.1.1.14
   L-methionine zwitterion + (6S)-5,6,7,8-tetrahydrofolate ⇌ homocysteine zwitterion + 5-methyltetrahydrofolate(2-)  (intracellular)
   Genes: SMAC_01479 or SMAC_05345 or SMAC_06023
   KEGG R00946

38. Trimethylaminoacetate:L-homosysteine S-methyltransferase, EC 2.1.1.5
   homocysteine zwitterion + betaine ⇌ N,N-dimethylglycine zwitterion + L-methionine zwitterion  (intracellular)
   Genes: SMAC_01479 or SMAC_05345 or SMAC_06023
   KEGG R02821

39. L-methionine:oxidized-thioredoxin S-oxidoreductase, EC 1.8.4.13, 1.8.4.14, 1.8.4.5
   thioredoxin + L-methionine S-oxide ⇌ thioredoxin disulfide + H2O + L-methionine zwitterion  (intracellular)
   Genes: SMAC_03230
   KEGG R02025

40. ATP:L-aspartate 4-phosphotransferase, EC 2.7.2.4
   ATP + L-aspartate(1-) ⇌ 4-phosphonato-L-aspartic acid(2-) + ADP  (intracellular)
   Genes: SMAC_04468
   KEGG R00480

41. S-methyl-5-thio-D-ribulose-1-phosphate hydro-lyase, EC 4.2.1.109
   H2O + 5-(methylsulfanyl)-2,3-dioxopentyl phosphate(2-) ⇌ S-methyl-5-thio-D-ribulose 1-phosphate(2-)  (intracellular)
   Genes: SMAC_04853
   KEGG R07392

42. S-methyl-5'-thioadenosine:phosphate S-methyl-5-thio-alpha-D-ribosyl-transferase, EC 2.4.2.28
   adenine + S-methyl-5-thio-alpha-D-ribose 1-phosphate(2-) ⇌ 5'-S-methyl-5'-thioadenosine + phosphate  (intracellular)
   Genes: SMAC_06132
   KEGG R01402

Subsystem: Cysteine and methionine metabolism